coenzyme A biosynthesis III (archaea) in Fucus serratus
Subsystem of 16bestgem Fucus serratus MALE, a genome-scale metabolic model of Fucus serratus. It holds 3 reactions and 11 genes.

reaction | equation | compartment | EC | gene rule | PMID
P-PANTOCYSLIG-RXN: phosphopantothenate--cysteine ligase | (R)-4'-phosphopantothenate + L-cysteine + CTP => (R)-4'-phosphopantothenoyl-L-cysteine + diphosphate + CMP + H+ | cytosol | - | F_serratus_M_contig142_3027_1 | -
P-PANTOCYSDECARB-RXN: phosphopantothenoylcysteine decarboxylase | H+ + (R)-4'-phosphopantothenoyl-L-cysteine => 4'-phosphopantetheine + CO2 | cytosol | - | (F_serratus_M_contig31_10015_1) or (F_serratus_M_contig106_597_1 and F_serratus_M_contig1786_4878_1) or (F_serratus_M_contig3042_9876_1) or (F_serratus_M_contig2328_7320_1) or (F_serratus_M_contig80_19394_1) or (F_serratus_M_contig175_4755_1) | -
PANTEPADENYLYLTRAN-RXN: ATP:pantetheine-4'-phosphate adenylyltransferase | H+ + 4'-phosphopantetheine + ATP => 3'-dephospho-CoA + diphosphate | cytosol | - | (F_serratus_M_contig336_10749_1) or (F_serratus_M_contig1002_136_1) or (F_serratus_M_contig545_15622_1) | -